Amino acids and related molecules in Bradyrhizobium lablabi GAS522
Subsystem of EMBL GEMs Bradyrhizobium lablabi GAS522, a genome-scale metabolic model of Bradyrhizobium lablabi GAS522. It holds 13 reactions and 12 genes.
The model file names no subsystems; reactions are grouped by the subsystem or pathway that their identifiers have in BiGG, VMH, KEGG or MetaCyc, so a group may be only a fragment of its pathway.

1. Arginase, EC 3.5.3.1
   L-Arginine + H2O => Urea + L Ornithine  (cytosol)
   Genes: WP_074820161.1

2. Ornithine carbamoyltransferase, EC 2.1.3.3
   Carbamoyl phosphate + L Ornithine <=> L-Citrulline + H+ + Phosphate  (cytosol)
   Genes: WP_074822485.1

3. Ornithine transaminase, EC 2.6.1.13
   2-Oxoglutarate + L Ornithine => L-Glutamate + L-Glutamate 5-semialdehyde  (cytosol)
   Genes: WP_074827285.1

4. Histidinol phosphate transaminase, EC 2.6.1.9
   L-Glutamate + 3-(Imidazol-4-yl)-2-oxopropyl phosphate => 2-Oxoglutarate + H+ + L-Histidinol phosphate  (cytosol)
   Genes: WP_074821112.1 or WP_074823189.1

5. Dihydroxy acid dehydratase  2 3 dihydroxy 3 methylpentanoate
   (R)-2,3-Dihydroxy-3-methylpentanoate => H2O + R 2 Oxo 3 methylpentanoate  (cytosol)
   Genes: WP_074821856.1

6. Isoleucine dehydrogenase, EC 1.4.1.20, 1.4.1.9
   H2O + L-Isoleucine + Nicotinamide adenine dinucleotide <=> H+ + Nicotinamide adenine dinucleotide - reduced + Ammonium + R 2 Oxo 3 methylpentanoate  (cytosol)

7. Gamma glutamyltransferase, EC 3.4.19, 3.4.19.13
   Reduced glutathione + H2O <=> Cys-Gly + L-Glutamate  (extracellular space)
   Genes: WP_074820812.1

8. 3 hydroxyisobutyrate dehydrogenase
   Nicotinamide adenine dinucleotide + 3-Hydroxy-2-methylpropanoate => H+ + Nicotinamide adenine dinucleotide - reduced + 2R 2 Methyl 3 oxopropanoate  (cytosol)
   Genes: WP_074827914.1

9. Imidazoleglycerol phosphate dehydratase, EC 4.2.1.19
   D-erythro-1-(Imidazol-4-yl)glycerol 3-phosphate + H+ => H2O + 3-(Imidazol-4-yl)-2-oxopropyl phosphate  (cytosol)
   Genes: WP_074821119.1

10. Phosphoribosyl AMP cyclohydrolase, EC 3.5.4.19
   H+ + H2O + 1-(5-Phosphoribosyl)-AMP => 1-(5-Phosphoribosyl)-5-[(5-phosphoribosylamino)methylideneamino]imidazole-4-carboxamide  (cytosol)
   Genes: WP_074814954.1

11. Tryptophanase  L cysteine, EC 4.4.1.1, 4.4.1.28, 4.4.1.8
   L-Cysteine + H2O => H+ + Hydrogen sulfide + Ammonium + Pyruvate  (cytosol)
   Genes: WP_074817636.1

12. L methionine R oxide reductase  trdrd
   Reduced thioredoxin + L methionine R oxide => H2O + L-Methionine + Oxidized thioredoxin  (cytosol)
   Genes: WP_074824205.1

13. L methionine R oxide  H2O2
   Hydrogen peroxide + L-Methionine => H2O + L methionine R oxide  (cytosol)
   Genes: WP_074824205.1

Genes: WP_074820161.1, WP_074821856.1, WP_074820812.1, WP_074827914.1, WP_074821112.1, WP_074823189.1, WP_074821119.1, WP_074824205.1, WP_074822485.1, WP_074827285.1, WP_074814954.1, WP_074817636.1